TCA cycle in Halioglobus maricola IMCC14385

Genome GCF_009388985.1 (Gammaproteobacteria); 14 of 16 orthologous groups present.

- GltA, Citrate synthase (COG0372; EC 2.3.3.16): EY643_RS10535 (WP_152662169.1, 429 aa), EY643_RS17860 (WP_153240521.1, 377 aa)
  oxaloacetate + acetyl-CoA + H2O = citrate + CoA + H(+)
- AcnB, Aconitase B (COG1049; EC 4.2.1.3): EY643_RS11195 (WP_152662283.1, 933 aa)
  citrate = D-threo-isocitrate
- Icd, Isocitrate dehydrogenase (COG0538; EC 1.1.1.42): EY643_RS13150 (WP_153239668.1, 579 aa)
  D-threo-isocitrate + NADP(+) = 2-oxoglutarate + CO2 + NADPH
- IcdM, Isocitrate dehydrogenase (COG2838; EC 1.1.1.42): EY643_RS10205 (WP_152662110.1, 745 aa)
  D-threo-isocitrate + NADP(+) = 2-oxoglutarate + CO2 + NADPH
- LeuB, Isocitrate dehydrogenase (COG0473; EC 1.1.1.42): EY643_RS11305 (WP_152662303.1, 359 aa)
  D-threo-isocitrate + NADP(+) = 2-oxoglutarate + CO2 + NADPH
- SucA, 2-oxoglutarate dehydrogenase complex, dehydrogenase (E1) component (COG0567; EC 1.2.4.2): EY643_RS10510 (WP_205743031.1, 952 aa)
  N(6)-[(R)-lipoyl]-L-lysyl-[protein] + 2-oxoglutarate + H(+) = N(6)-[(R)-S(8)-succinyldihydrolipoyl]-L-lysyl-[protein] + CO2
- SucD, Succinyl-CoA synthetase, alpha subunit (COG0074; EC 6.2.1.5): EY643_RS10490 (WP_152662161.1, 290 aa)
  succinate + ATP + CoA = succinyl-CoA + ADP + phosphate
- SucC, Succinyl-CoA synthetase, beta subunit (COG0045; EC 6.2.1.5): EY643_RS10495 (WP_152662162.1, 389 aa)
  succinate + ATP + CoA = succinyl-CoA + ADP + phosphate
- SdhA, Succinate dehydrogenase, flavoprotein subunit (COG1053; EC 1.3.5.1): EY643_RS04235 (WP_170287274.1, 510 aa), EY643_RS07420 (WP_152661602.1, 571 aa), EY643_RS10520 (WP_152662166.1, 590 aa), EY643_RS12470 (WP_153239549.1, 659 aa), EY643_RS14990 (WP_205743083.1, 567 aa), EY643_RS18980 (WP_153240730.1, 495 aa)
  a quinone + succinate = fumarate + a quinol
- SdhB/FrdB, Succinate dehydrogenase, Fe-S protein subunit (COG0479; EC 1.3.5.1): EY643_RS10515 (WP_152662165.1, 234 aa), EY643_RS12475 (WP_153239550.1, 246 aa)
  a quinone + succinate = fumarate + a quinol
- TtdA, Fumarate hydratase class I, N-terminal domain (COG1951; EC 4.2.1.2): EY643_RS03735 (WP_152660932.1, 507 aa)
  (S)-malate = fumarate + H2O
- FumA, Fumarate hydratase class I, C-terminal domain (COG1838; EC 4.2.1.2): EY643_RS03735 (WP_152660932.1, 507 aa)
  (S)-malate = fumarate + H2O
- Mdh, Malate dehydrogenase (COG0039; EC 1.1.1.37): EY643_RS09460 (WP_152661975.1, 326 aa)
  (S)-malate + NAD(+) = oxaloacetate + NADH + H(+)
- AllD, Malate dehydrogenase (COG2055; EC 1.1.1.37): EY643_RS13545 (WP_153239737.1, 360 aa)
  (S)-malate + NAD(+) = oxaloacetate + NADH + H(+)
Not found in this genome: AcnA (COG1048), FumC (COG0114)
